Carbohydrate-active enzymes of one genome, by CAZy family (locus or protein name [GenBank protein]).
Glycoside Hydrolases (GH) in 68 proteins; GlycosylTransferases (GT) in 76 proteins; Carbohydrate Esterases (CE) in 2 proteins; Auxiliary Activitys (AA) in 5 proteins; Carbohydrate-Binding Modules (CBM) in 11 proteins

GH2
  SAMEA4029009_CIC11G00000001100 [SGZ57938.1]
  SAMEA4029009_CIC11G00000001530 [SGZ48501.1]
GH3
  SAMEA4029009_CIC11G00000000336 [SGZ50938.1]
  SAMEA4029009_CIC11G00000000475 [SGZ53324.1]
  SAMEA4029009_CIC11G00000002312 [SGZ48378.1]
  SAMEA4029009_CIC11G00000003491 [SGZ54589.1]
  SAMEA4029009_CIC11G00000003772 [SGZ54931.1]
  SAMEA4029009_CIC11G00000005276 [SGZ50287.1]
GH5
  SAMEA4029009_CIC11G00000000955 [SGZ52553.1]
  SAMEA4029009_CIC11G00000001608 [SGZ54933.1]
  SAMEA4029009_CIC11G00000002079 [SGZ53783.1]
  SAMEA4029009_CIC11G00000004340 [SGZ58843.1]
  SAMEA4029009_CIC11G00000005169 [SGZ55230.1]
GH13
  SAMEA4029009_CIC11G00000001764 [SGZ56961.1]
  SAMEA4029009_CIC11G00000005310 [SGZ57766.1]
GH13+GH133
  SAMEA4029009_CIC11G00000004611 [SGZ53899.1]
GH15
  SAMEA4029009_CIC11G00000002971 [SGZ48954.1]
GH16
  SAMEA4029009_CIC11G00000000273 [SGZ49986.1]
  SAMEA4029009_CIC11G00000000535 [SGZ57445.1]
  SAMEA4029009_CIC11G00000002171 [SGZ56461.1]
  SAMEA4029009_CIC11G00000003628 [SGZ49831.1]
  SAMEA4029009_CIC11G00000004175 [SGZ51804.1]
GH17
  SAMEA4029009_CIC11G00000002945 [SGZ55068.1]
  SAMEA4029009_CIC11G00000004640 [SGZ54115.1]
  SAMEA4029009_CIC11G00000005039 [SGZ51145.1]
  SAMEA4029009_CIC11G00000005254 [SGZ51119.1]
  SAMEA4029009_CIC11G00000005418 [SGZ57441.1]
GH18
  SAMEA4029009_CIC11G00000000395 (fragment) [SGZ53157.1]
  SAMEA4029009_CIC11G00000004933 [SGZ58721.1]
  SAMEA4029009_CIC11G00000005869 [SGZ49527.1]
GH20
  SAMEA4029009_CIC11G00000002337 [SGZ52265.1]
GH31
  SAMEA4029009_CIC11G00000002955 [SGZ59010.1]
  SAMEA4029009_CIC11G00000003138 [SGZ57207.1]
  SAMEA4029009_CIC11G00000005286 [SGZ52070.1]
GH32
  SAMEA4029009_CIC11G00000001401 (fragment) [SGZ56326.1]
GH37
  SAMEA4029009_CIC11G00000001776 [SGZ51984.1]
GH38
  SAMEA4029009_CIC11G00000004730 [SGZ57524.1]
GH47
  SAMEA4029009_CIC11G00000000410 [SGZ53844.1]
  SAMEA4029009_CIC11G00000001021 [SGZ49072.1]
GH63
  SAMEA4029009_CIC11G00000001449 [SGZ53584.1]
GH65
  SAMEA4029009_CIC11G00000000499 [SGZ51491.1]
GH72
  SAMEA4029009_CIC11G00000001994 [SGZ54158.1]
  SAMEA4029009_CIC11G00000002192 [SGZ58868.1]
GH72+CBM43
  SAMEA4029009_CIC11G00000002197 [SGZ58467.1]
  SAMEA4029009_CIC11G00000002298 [SGZ48989.1]
  SAMEA4029009_CIC11G00000005202 [SGZ48560.1]
GH76
  SAMEA4029009_CIC11G00000000671 [SGZ51231.1]
  SAMEA4029009_CIC11G00000005442 [SGZ53166.1]
  SAMEA4029009_CIC11G00000005734 [SGZ53997.1]
GH81
  SAMEA4029009_CIC11G00000002239 [SGZ54564.1]
  SAMEA4029009_CIC11G00000004601 [SGZ51838.1]
GH88
  SAMEA4029009_CIC11G00000003027 [SGZ49613.1]
GH105
  SAMEA4029009_CIC11G00000003689 [SGZ54664.1]
GH114
  SAMEA4029009_CIC11G00000002237 [SGZ58600.1]
GH125
  SAMEA4029009_CIC11G00000002268 [SGZ55486.1]
GH130
  SAMEA4029009_CIC11G00000000424 [SGZ52548.1]
GH132
  SAMEA4029009_CIC11G00000003289 [SGZ50451.1]
  SAMEA4029009_CIC11G00000003956 [SGZ58137.1]
  SAMEA4029009_CIC11G00000005866 [SGZ58118.1]
GH145
  SAMEA4029009_CIC11G00000000585 [SGZ49612.1]
GH154
  SAMEA4029009_CIC11G00000004490 [SGZ49610.1]
GHnc
  SAMEA4029009_CIC11G00000000100 [SGZ52118.1]
  SAMEA4029009_CIC11G00000003210 [SGZ55646.1]
  SAMEA4029009_CIC11G00000003358 [SGZ54474.1]
  SAMEA4029009_CIC11G00000004853 [SGZ50617.1]
GT1
  SAMEA4029009_CIC11G00000000171 [SGZ51594.1]
  SAMEA4029009_CIC11G00000002840 [SGZ58858.1]
  SAMEA4029009_CIC11G00000003069 [SGZ56606.1]
GT2
  SAMEA4029009_CIC11G00000001120 [SGZ58505.1]
  SAMEA4029009_CIC11G00000003966 [SGZ55570.1]
  SAMEA4029009_CIC11G00000004092 [SGZ50020.1]
  SAMEA4029009_CIC11G00000004508 [SGZ56013.1]
  SAMEA4029009_CIC11G00000004785 [SGZ58826.1]
  SAMEA4029009_CIC11G00000005297 [SGZ50570.1]
GT3
  SAMEA4029009_CIC11G00000000378 [SGZ50770.1]
GT4
  SAMEA4029009_CIC11G00000002925 [SGZ57613.1]
  SAMEA4029009_CIC11G00000005220 [SGZ56322.1]
  SAMEA4029009_CIC11G00000005275 [SGZ54779.1]
GT8
  SAMEA4029009_CIC11G00000002858 [SGZ48902.1]
  SAMEA4029009_CIC11G00000005576 [SGZ56746.1]
GT15
  SAMEA4029009_CIC11G00000002103 [SGZ58666.1]
  SAMEA4029009_CIC11G00000003300 [SGZ56046.1]
  SAMEA4029009_CIC11G00000003928 [SGZ53956.1]
  SAMEA4029009_CIC11G00000005367 [SGZ56723.1]
  SAMEA4029009_CIC11G00000005917 [SGZ51114.1]
GT15+GT15
  SAMEA4029009_CIC11G00000005075 [SGZ58272.1]
GT20
  SAMEA4029009_CIC11G00000001912 (fragment) [SGZ54445.1]
  SAMEA4029009_CIC11G00000004294 [SGZ52551.1]
  SAMEA4029009_CIC11G00000005534 [SGZ56622.1]
GT21
  SAMEA4029009_CIC11G00000000649 [SGZ51757.1]
GT22
  SAMEA4029009_CIC11G00000000355 [SGZ58938.1]
  SAMEA4029009_CIC11G00000003953 [SGZ53390.1]
  SAMEA4029009_CIC11G00000005506 [SGZ48604.1]
  SAMEA4029009_CIC11G00000005786 [SGZ57058.1]
GT24
  SAMEA4029009_CIC11G00000002174 [SGZ56809.1]
GT32
  SAMEA4029009_CIC11G00000000181 [SGZ58321.1]
  SAMEA4029009_CIC11G00000001915 [SGZ58833.1]
  SAMEA4029009_CIC11G00000004416 [SGZ50092.1]
GT33
  SAMEA4029009_CIC11G00000005036 [SGZ58523.1]
GT34
  SAMEA4029009_CIC11G00000001984 (fragment) [SGZ57695.1]
  SAMEA4029009_CIC11G00000003927 (fragment) [SGZ57697.1]
  SAMEA4029009_CIC11G00000005704 [SGZ48570.1]
GT35
  SAMEA4029009_CIC11G00000004802 [SGZ53735.1]
GT39
  SAMEA4029009_CIC11G00000000811 [SGZ58530.1]
  SAMEA4029009_CIC11G00000000984 [SGZ56889.1]
  SAMEA4029009_CIC11G00000002039 [SGZ51588.1]
  SAMEA4029009_CIC11G00000002305 [SGZ56910.1]
  SAMEA4029009_CIC11G00000004484 [SGZ52172.1]
GT48
  SAMEA4029009_CIC11G00000002214 (fragment) [SGZ50782.1]
  SAMEA4029009_CIC11G00000003474 [SGZ48571.1]
  SAMEA4029009_CIC11G00000004607 [SGZ48993.1]
GT50
  SAMEA4029009_CIC11G00000001679 [SGZ57498.1]
GT57
  SAMEA4029009_CIC11G00000000861 [SGZ58489.1]
  SAMEA4029009_CIC11G00000004224 [SGZ55071.1]
GT58
  SAMEA4029009_CIC11G00000001152 [SGZ56066.1]
GT59
  SAMEA4029009_CIC11G00000000953 [SGZ48967.1]
GT62
  SAMEA4029009_CIC11G00000000634 [SGZ55043.1]
  SAMEA4029009_CIC11G00000000842 [SGZ50831.1]
  SAMEA4029009_CIC11G00000002269 [SGZ52977.1]
  SAMEA4029009_CIC11G00000005193 [SGZ58280.1]
GT66
  SAMEA4029009_CIC11G00000005860 (fragment) [SGZ50862.1]
GT71
  SAMEA4029009_CIC11G00000000541 [SGZ54514.1]
  SAMEA4029009_CIC11G00000001535 [SGZ50018.1]
  SAMEA4029009_CIC11G00000002589 [SGZ49861.1]
  SAMEA4029009_CIC11G00000002600 (fragment) [SGZ52938.1]
  SAMEA4029009_CIC11G00000002663 [SGZ48372.1]
  SAMEA4029009_CIC11G00000003033 [SGZ54234.1]
  SAMEA4029009_CIC11G00000003161 [SGZ51616.1]
  SAMEA4029009_CIC11G00000003312 [SGZ53958.1]
  SAMEA4029009_CIC11G00000003655 (fragment) [SGZ52939.1]
  SAMEA4029009_CIC11G00000003886 [SGZ57935.1]
  SAMEA4029009_CIC11G00000003900 [SGZ54007.1]
  SAMEA4029009_CIC11G00000004381 [SGZ58658.1]
  SAMEA4029009_CIC11G00000005380 [SGZ58616.1]
GT76
  SAMEA4029009_CIC11G00000000678 [SGZ51552.1]
GT91
  SAMEA4029009_CIC11G00000001198 [SGZ58620.1]
  SAMEA4029009_CIC11G00000002008 [SGZ52936.1]
  SAMEA4029009_CIC11G00000002538 [SGZ52935.1]
  SAMEA4029009_CIC11G00000005163 [SGZ48500.1]
GTnc
  SAMEA4029009_CIC11G00000002769 [SGZ56459.1]
  SAMEA4029009_CIC11G00000004022 [SGZ49829.1]
CE4
  SAMEA4029009_CIC11G00000000732 [SGZ56407.1]
CE9
  SAMEA4029009_CIC11G00000004418 [SGZ54023.1]
AA1
  SAMEA4029009_CIC11G00000002709 [SGZ52816.1]
  SAMEA4029009_CIC11G00000002763 [SGZ48772.1]
AA6
  SAMEA4029009_CIC11G00000000543 [SGZ49123.1]
  SAMEA4029009_CIC11G00000003754 [SGZ56404.1]
AA6+AA6
  SAMEA4029009_CIC11G00000002457 [SGZ56402.1]
CBM18+GH16
  SAMEA4029009_CIC11G00000000333 [SGZ58264.1]
CBM21
  SAMEA4029009_CIC11G00000002351 [SGZ53700.1]
  SAMEA4029009_CIC11G00000003783 [SGZ51475.1]
CBM48
  SAMEA4029009_CIC11G00000000361 [SGZ56659.1]
  SAMEA4029009_CIC11G00000001063 [SGZ48252.1]
  SAMEA4029009_CIC11G00000001910 [SGZ56735.1]
  SAMEA4029009_CIC11G00000005364 [SGZ54986.1]
CBM48+GH13
  SAMEA4029009_CIC11G00000001940 [SGZ57951.1]

This is [Candida] intermedia PYCC 4715.